Organism: Nakamurella aerolata. Proteins placed by automatic annotation (unreviewed entries).

Sub-pathway: UDP-N-acetyl-alpha-D-glucosamine from N-acetyl-alpha-D-glucosamine 1-phosphate
Step 1 of 1: UDP-N-acetylglucosamine diphosphorylase (EC 2.7.7.23); glucosamine-1-phosphate N-acetyltransferase (EC 2.3.1.157). Genes: glmU (HKD39_08895, A0A849A4A3)
  N-acetyl-alpha-D-glucosamine 1-phosphate + UTP + H(+) = UDP-N-acetyl-alpha-D-glucosamine + diphosphate [RHEA:13509]
  alpha-D-glucosamine 1-phosphate + acetyl-CoA = N-acetyl-alpha-D-glucosamine 1-phosphate + CoA + H(+) [RHEA:13725]

Pathway: UDP-N-acetyl-alpha-D-glucosamine biosynthesis (nucleotide-sugar biosynthesis) in Nakamurella aerolata.
